Pathway: Alanine, aspartate and glutamate metabolism - Staphylococcus nepalensis
KEGG pathway snl00250
Organism: Staphylococcus nepalensis (Prokaryotes > Bacteria > Bacilli > Staphylococcus)
The steps and any description are KEGG's general ones. This genome's genes are matched to them by orthology.
Class: Metabolism > Amino acid metabolism

## GABA (gamma-Aminobutyrate) shunt (module M00027, partly present)
1) L-Glutamate => 4-Aminobutanoate. Reaction R00261. No gene is listed for this step.
2) 4-Aminobutanoate <=> Succinate semialdehyde. 4-Aminobutanoate + 2-Oxoglutarate <=> Succinate semialdehyde + L-Glutamate (R01648, EC 2.6.1.19). Catalysed by 4-aminobutyrate aminotransferase: BJD96_02170; 4-aminobutyrate aminotransferase / (S)-3-amino-2-methylpropionate transaminase / 5-aminovalerate transaminase: BJD96_01370.
3) Succinate semialdehyde => Succinate. Succinate semialdehyde + NAD+ + H2O <=> Succinate + NADH + H+ (R00713, EC 1.2.1.16). Catalysed by succinate-semialdehyde dehydrogenase / glutarate-semialdehyde dehydrogenase: gabD (BJD96_01375). Alternatively: Succinate semialdehyde + NADP+ + H2O <=> Succinate + NADPH + H+ (R00714, EC 1.2.1.16, 1.2.1.79). Catalysed by succinate-semialdehyde dehydrogenase / glutarate-semialdehyde dehydrogenase: gabD.

## Further reactions
  L-Glutamate <=> Ammonia + 2-Oxoglutarate. L-Glutamate + NAD+ + H2O <=> 2-Oxoglutarate + Ammonia + NADH + H+ (R00243, EC 1.4.1.2). Catalysed by glutamate dehydrogenase: BJD96_10070, BJD96_12140.
  L-Glutamate <=> Ammonia + 2-Oxoglutarate. L-Glutamate + NADP+ + H2O <=> 2-Oxoglutarate + Ammonia + NADPH + H+ (R00248, EC 1.4.1.13). Catalysed by glutamate synthase (NADPH) large chain: BJD96_12780; glutamate synthase (NADPH) small chain: BJD96_12775.
  L-Glutamine + 2-Oxoglutarate => L-Glutamate. 2 L-Glutamate + NADP+ <=> L-Glutamine + 2-Oxoglutarate + NADPH + H+ (R00114, EC 1.4.1.13). Catalysed by glutamate synthase (NADPH) large chain: BJD96_12780; glutamate synthase (NADPH) small chain: BJD96_12775.
  L-Glutamate => L-Glutamine. ATP + L-Glutamate + Ammonia <=> ADP + Orthophosphate + L-Glutamine (R00253, EC 6.3.1.2). Catalysed by glutamine synthetase: BJD96_08090.
  L-Glutamine => Ammonia + L-Glutamate. L-Glutamine + H2O <=> L-Glutamate + Ammonia (R00256, EC 3.5.1.2, 6.3.5.5). Catalysed by carbamoyl-phosphate synthase large subunit: BJD96_09030; carbamoyl-phosphate synthase small subunit: BJD96_09035; phosphoribosylformylglycinamidine synthase subunit PurQ / glutaminase: BJD96_09580.
  L-Glutamine => Carbamoyl phosphate. 2 ATP + L-Glutamine + HCO3- + H2O <=> 2 ADP + Orthophosphate + L-Glutamate + Carbamoyl phosphate (R00575, EC 6.3.5.5). Catalysed by carbamoyl-phosphate synthase large subunit: BJD96_09030; carbamoyl-phosphate synthase small subunit: BJD96_09035.
  2-Oxoglutaramate => 2-Oxoglutarate. 2-Oxoglutaramate + H2O <=> 2-Oxoglutarate + Ammonia (R00269, EC 3.5.1.3). Catalysed by omega-amidase: BJD96_04675.
  L-Glutamine => D-Glucosamine 6-phosphate. L-Glutamine + D-Fructose 6-phosphate <=> L-Glutamate + D-Glucosamine 6-phosphate (R00768, EC 2.6.1.16). Catalysed by glutamine---fructose-6-phosphate transaminase (isomerizing): BJD96_04020.
  L-Glutamine => 5-Phosphoribosylamine. 5-Phosphoribosylamine + Diphosphate + L-Glutamate <=> L-Glutamine + 5-Phospho-alpha-D-ribose 1-diphosphate + H2O (R01072, EC 2.4.2.14). Catalysed by amidophosphoribosyltransferase: BJD96_09570.
  (S)-1-Pyrroline-5-carboxylate <=> L-Glutamate. (S)-1-Pyrroline-5-carboxylate + NAD+ + 2 H2O <=> L-Glutamate + NADH + H+ (R00707, EC 1.2.1.88). Catalysed by 1-pyrroline-5-carboxylate dehydrogenase: BJD96_02000.
  (S)-1-Pyrroline-5-carboxylate <=> L-Glutamate. (S)-1-Pyrroline-5-carboxylate + NADP+ + 2 H2O <=> L-Glutamate + NADPH + H+ (R00708, EC 1.2.1.88). Catalysed by 1-pyrroline-5-carboxylate dehydrogenase: BJD96_02000.
  Pyruvate => L-Alanine. L-Alanine + NAD+ + H2O <=> Pyruvate + Ammonia + NADH + H+ (R00396, EC 1.4.1.1). Catalysed by alanine dehydrogenase: BJD96_05845.
  2-Oxosuccinamate => Oxaloacetate. 2-Oxosuccinamate + H2O <=> Oxaloacetate + Ammonia (R00348, EC 3.5.1.3). Catalysed by omega-amidase: BJD96_04675.
  L-Asparagine => L-Aspartate. L-Asparagine + H2O <=> L-Aspartate + Ammonia (R00485, EC 3.5.1.1). Catalysed by L-asparaginase: BJD96_06910.
  L-Aspartate => N6-(1,2-Dicarboxyethyl)-AMP. GTP + IMP + L-Aspartate <=> GDP + Orthophosphate + N6-(1,2-Dicarboxyethyl)-AMP (R01135, EC 6.3.4.4). Catalysed by adenylosuccinate synthase: BJD96_00085.
  N6-(1,2-Dicarboxyethyl)-AMP => Fumarate. N6-(1,2-Dicarboxyethyl)-AMP <=> Fumarate + AMP (R01083, EC 4.3.2.2). Catalysed by adenylosuccinate lyase: BJD96_04835.
  L-Aspartate => N-Carbamoyl-L-aspartate. Carbamoyl phosphate + L-Aspartate <=> Orthophosphate + N-Carbamoyl-L-aspartate (R01397, EC 2.1.3.2). Catalysed by aspartate carbamoyltransferase catalytic subunit: BJD96_09045.
  L-Aspartate => N-(L-Arginino)succinate. ATP + L-Citrulline + L-Aspartate <=> AMP + Diphosphate + N-(L-Arginino)succinate (R01954, EC 6.3.4.5). Catalysed by argininosuccinate synthase: BJD96_10055.
  N-(L-Arginino)succinate => Fumarate. N-(L-Arginino)succinate <=> Fumarate + L-Arginine (R01086, EC 4.3.2.1). Catalysed by argininosuccinate lyase: BJD96_10060.
